IMP biosynthesis via de novo pathway in Chlorobaculum parvum NCIB 8327

Class: Purine metabolism. Proteins placed by automatic annotation (unreviewed entries).

Sub-pathway: N(1)-(5-phospho-D-ribosyl)glycinamide from 5-phospho-alpha-D-ribose 1-diphosphate
Step 1 of 2: amidophosphoribosyltransferase (EC 2.4.2.14). Genes: purF (Cpar_1723, B3QQB2)
  5-phospho-beta-D-ribosylamine + L-glutamate + diphosphate = 5-phospho-alpha-D-ribose 1-diphosphate + L-glutamine + H2O [RHEA:14905]
Step 2 of 2: phosphoribosylamine--glycine ligase (EC 6.3.4.13). Genes: purD (Cpar_0515, B3QLP7)
  5-phospho-beta-D-ribosylamine + glycine + ATP = N(1)-(5-phospho-beta-D-ribosyl)glycinamide + ADP + phosphate + H(+) [RHEA:17453]

Sub-pathway: N(2)-formyl-N(1)-(5-phospho-D-ribosyl)glycinamide from N(1)-(5-phospho-D-ribosyl)glycinamide (10-formyl THF route)
Step 1 of 1: phosphoribosylglycinamide formyltransferase 1 (EC 2.1.2.2). Genes: purN (Cpar_1717, B3QQA6)
  N(1)-(5-phospho-beta-D-ribosyl)glycinamide + (6R)-10-formyltetrahydrofolate = N(2)-formyl-N(1)-(5-phospho-beta-D-ribosyl)glycinamide + (6S)-5,6,7,8-tetrahydrofolate + H(+) [RHEA:15053]

Sub-pathway: N(2)-formyl-N(1)-(5-phospho-D-ribosyl)glycinamide from N(1)-(5-phospho-D-ribosyl)glycinamide (formate route)
Step 1 of 1: phosphoribosylglycinamide formyltransferase 2 (EC 6.3.1.21). Genes: purT (Cpar_1015, B3QNC0)
  N(1)-(5-phospho-beta-D-ribosyl)glycinamide + formate + ATP = N(2)-formyl-N(1)-(5-phospho-beta-D-ribosyl)glycinamide + ADP + phosphate + H(+) [RHEA:24829]

Sub-pathway: 5-amino-1-(5-phospho-D-ribosyl)imidazole from N(2)-formyl-N(1)-(5-phospho-D-ribosyl)glycinamide
Step 1 of 2: phosphoribosylformylglycinamidine synthase (EC 6.3.5.3). Genes: purS (Cpar_0817, B3QMT0), purL (Cpar_0954, B3QN60)
  N(2)-formyl-N(1)-(5-phospho-beta-D-ribosyl)glycinamide + L-glutamine + ATP + H2O = 2-formamido-N(1)-(5-O-phospho-beta-D-ribosyl)acetamidine + L-glutamate + ADP + phosphate + H(+) [RHEA:17129]
Step 2 of 2: phosphoribosylformylglycinamidine cyclo-ligase (EC 6.3.3.1). Genes: purM (Cpar_2002, B3QLQ5)
  2-formamido-N(1)-(5-O-phospho-beta-D-ribosyl)acetamidine + ATP = 5-amino-1-(5-phospho-beta-D-ribosyl)imidazole + ADP + phosphate + H(+) [RHEA:23032]

Sub-pathway: 5-amino-1-(5-phospho-D-ribosyl)imidazole-4-carboxylate from 5-amino-1-(5-phospho-D-ribosyl)imidazole (N5-CAIR route)
Step 2 of 2: 5-(carboxyamino)imidazole ribonucleotide mutase (EC 5.4.99.18). Genes: purE (Cpar_1506, B3QPQ1)
  5-carboxyamino-1-(5-phospho-D-ribosyl)imidazole + H(+) = 5-amino-1-(5-phospho-D-ribosyl)imidazole-4-carboxylate [RHEA:13193]

Sub-pathway: 5-amino-1-(5-phospho-D-ribosyl)imidazole-4-carboxamide from 5-amino-1-(5-phospho-D-ribosyl)imidazole-4-carboxylate
Step 2 of 2: adenylosuccinate lyase (EC 4.3.2.2). Genes: Cpar_1222 (B3QNX4)
  N(6)-(1,2-dicarboxyethyl)-AMP = fumarate + AMP [RHEA:16853]
  (2S)-2-[5-amino-1-(5-phospho-beta-D-ribosyl)imidazole-4-carboxamido]succinate = 5-amino-1-(5-phospho-beta-D-ribosyl)imidazole-4-carboxamide + fumarate [RHEA:23920]

Sub-pathway: formate from 10-formyl-5,6,7,8-tetrahydrofolate
Step 1 of 1: formyltetrahydrofolate deformylase (EC 3.5.1.10). Genes: purU (Cpar_1675, B3QQ67)
  (6R)-10-formyltetrahydrofolate + H2O = (6S)-5,6,7,8-tetrahydrofolate + formate + H(+) [RHEA:19833]
